Pathway: Alanine, aspartate and glutamate metabolism - Pasteurella canis
KEGG pathway pcai00250
Organism: Pasteurella canis (Prokaryotes > Bacteria > other Gammaproteobacteria > Pasteurella)
The steps and any description are KEGG's general ones. This genome's genes are matched to them by orthology.
Class: Metabolism > Amino acid metabolism

## Reactions
- Succinate semialdehyde => Succinate. Succinate semialdehyde + NAD+ + H2O <=> Succinate + NADH + H+ (R00713, EC 1.2.1.16). Catalysed by succinate-semialdehyde dehydrogenase / glutarate-semialdehyde dehydrogenase: K7G93_001645.
- Succinate semialdehyde => Succinate. Succinate semialdehyde + NADP+ + H2O <=> Succinate + NADPH + H+ (R00714, EC 1.2.1.16, 1.2.1.79). Catalysed by succinate-semialdehyde dehydrogenase / glutarate-semialdehyde dehydrogenase: K7G93_001645.
- L-Glutamate <=> Ammonia + 2-Oxoglutarate. L-Glutamate + NADP+ + H2O <=> 2-Oxoglutarate + Ammonia + NADPH + H+ (R00248, EC 1.4.1.4). Catalysed by glutamate dehydrogenase (NADP+): gdhA (K7G93_000096).
- L-Glutamate => L-Glutamine. ATP + L-Glutamate + Ammonia <=> ADP + Orthophosphate + L-Glutamine (R00253, EC 6.3.1.2). Catalysed by glutamine synthetase: glnA (K7G93_002077).
- L-Glutamine => Ammonia + L-Glutamate. L-Glutamine + H2O <=> L-Glutamate + Ammonia (R00256, EC 6.3.5.5). Catalysed by carbamoyl-phosphate synthase large subunit: carB (K7G93_001673); carbamoyl-phosphate synthase small subunit: carA (K7G93_001676).
- L-Glutamine => Carbamoyl phosphate. 2 ATP + L-Glutamine + HCO3- + H2O <=> 2 ADP + Orthophosphate + L-Glutamate + Carbamoyl phosphate (R00575, EC 6.3.5.5). Catalysed by carbamoyl-phosphate synthase large subunit: carB; carbamoyl-phosphate synthase small subunit: carA.
- L-Glutamine => D-Glucosamine 6-phosphate. L-Glutamine + D-Fructose 6-phosphate <=> L-Glutamate + D-Glucosamine 6-phosphate (R00768, EC 2.6.1.16). Catalysed by glutamine---fructose-6-phosphate transaminase (isomerizing): glmS (K7G93_001955).
- L-Glutamine => 5-Phosphoribosylamine. 5-Phosphoribosylamine + Diphosphate + L-Glutamate <=> L-Glutamine + 5-Phospho-alpha-D-ribose 1-diphosphate + H2O (R01072, EC 2.4.2.14). Catalysed by amidophosphoribosyltransferase: purF (K7G93_000804).
- L-Alanine <=> Pyruvate. L-Alanine + 2-Oxoglutarate <=> Pyruvate + L-Glutamate (R00258, EC 2.6.1.2). Catalysed by alanine-synthesizing transaminase: K7G93_000106.
- L-Aspartate <=> Oxaloacetate. L-Aspartate + 2-Oxoglutarate <=> Oxaloacetate + L-Glutamate (R00355, EC 2.6.1.1). Catalysed by aspartate aminotransferase: K7G93_000738.
- L-Aspartate => L-Asparagine. ATP + L-Aspartate + Ammonia <=> AMP + Diphosphate + L-Asparagine (R00483, EC 6.3.1.1). Catalysed by aspartate--ammonia ligase: asnA (K7G93_001605).
- L-Aspartate => Fumarate. L-Aspartate <=> Fumarate + Ammonia (R00490, EC 4.3.1.1). Catalysed by aspartate ammonia-lyase: aspA (K7G93_000047).
- L-Aspartate => N6-(1,2-Dicarboxyethyl)-AMP. GTP + IMP + L-Aspartate <=> GDP + Orthophosphate + N6-(1,2-Dicarboxyethyl)-AMP (R01135, EC 6.3.4.4). Catalysed by adenylosuccinate synthase: purA (K7G93_001086).
- N6-(1,2-Dicarboxyethyl)-AMP => Fumarate. N6-(1,2-Dicarboxyethyl)-AMP <=> Fumarate + AMP (R01083, EC 4.3.2.2). Catalysed by adenylosuccinate lyase: purB (K7G93_001441).
- L-Aspartate => N-(L-Arginino)succinate. ATP + L-Citrulline + L-Aspartate <=> AMP + Diphosphate + N-(L-Arginino)succinate (R01954, EC 6.3.4.5). Catalysed by argininosuccinate synthase: argG (K7G93_000973).
- N-(L-Arginino)succinate => Fumarate. N-(L-Arginino)succinate <=> Fumarate + L-Arginine (R01086, EC 4.3.2.1). Catalysed by argininosuccinate lyase: argH (K7G93_000025).
